# Cell cycle organisation > DNA replication > initiation > CDC45-recruitment factor (MCM10)

Organism: Micromonas commoda
Source: MapMan bin assignment (PLAZA 5.0)

Genes assigned to this bin (1):
- MCO03G518

Identifier: 13.2.2.3
Parent bin: Cell cycle organisation > DNA replication > initiation
